UMP biosynthesis via de novo pathway in Diceros bicornis minor

Class: Pyrimidine metabolism. Proteins placed by automatic annotation (unreviewed entries).

Sub-pathway: orotate from (S)-dihydroorotate (quinone route)
Step 1 of 1: dihydroorotate dehydrogenase (quinone) (EC 1.3.5.2). Genes: HPG69_000135 (A0A7J7EVS1)
  (S)-dihydroorotate + a quinone = orotate + a quinol [RHEA:30187]

Sub-pathway: UMP from orotate
Step 2 of 2: orotidine-5'-phosphate decarboxylase (EC 4.1.1.23); orotate phosphoribosyltransferase (EC 2.4.2.10). Genes: HPG69_010475 (A0A7J7F7L5)
  orotidine 5'-phosphate + H(+) = UMP + CO2 [RHEA:11596]
  orotidine 5'-phosphate + diphosphate = orotate + 5-phospho-alpha-D-ribose 1-diphosphate [RHEA:10380]
